Pentose phosphate pathway - Akkermansia massiliensis
KEGG pathway amak00030
Organism: Akkermansia massiliensis (Prokaryotes > Bacteria > Verrucomicrobiota > Akkermansia)
Projected from a reference pathway through KEGG orthologs, so not all of it need apply to this organism.
Class: Metabolism > Carbohydrate metabolism

The pentose phosphate pathway is a process of glucose turnover that produces NADPH as reducing equivalents and pentoses as essential parts of nucleotides. There are two different phases in the pathway. One is irreversible oxidative phase in which glucose-6P is converted to ribulose-5P by oxidative decarboxylation, and NADPH is generated. The other is reversible non-oxidative phase in which phosphorylated sugars are interconverted to generate xylulose-5P, ribulose-5P, and ribose-5P. Phosphoribosyl pyrophosphate (PRPP) formed from ribose-5P is an activated compound used in the biosynthesis of histidine and purine/pyrimidine nucleotides. This pathway map also shows the Entner-Doudoroff pathway where 6-P-gluconate is dehydrated and then cleaved into pyruvate and glyceraldehyde-3P.

## Pentose phosphate pathway, non-oxidative phase, fructose-6P => ribose-5P (module M00007, partly present)
1. D-Fructose 6-phosphate + D-Glyceraldehyde 3-phosphate <=> D-Erythrose 4-phosphate + D-Xylulose 5-phosphate (R01067, EC 2.2.1.1). Catalysed by transketolase: tkt (J5W79_03245).
2. D-Erythrose 4-phosphate + D-Fructose 6-phosphate <=> Sedoheptulose 7-phosphate + D-Glyceraldehyde 3-phosphate. Reaction R08575. No gene is listed for this step.
3. Sedoheptulose 7-phosphate + D-Glyceraldehyde 3-phosphate <=> D-Ribose 5-phosphate + D-Xylulose 5-phosphate (R01641, EC 2.2.1.1). Catalysed by transketolase: tkt.
4. D-Xylulose 5-phosphate <=> D-Ribulose 5-phosphate. D-Ribulose 5-phosphate <=> D-Xylulose 5-phosphate (R01529, EC 5.1.3.1). Catalysed by ribulose-phosphate 3-epimerase: rpe (J5W79_09670).
5. D-Ribulose 5-phosphate <=> D-Ribose 5-phosphate. Reaction R01056. No gene is listed for this step.

## Formaldehyde assimilation, ribulose monophosphate pathway (module M00345, partly present)
1. D-Ribulose 5-phosphate + Formaldehyde <=> D-arabino-Hex-3-ulose 6-phosphate. Reaction R05338. No gene is listed for this step.
2. D-arabino-Hex-3-ulose 6-phosphate <=> D-Fructose 6-phosphate. Reaction R05339. No gene is listed for this step.
3. D-Fructose 6-phosphate => D-Fructose 1,6-bisphosphate. ATP + D-Fructose 6-phosphate <=> ADP + D-Fructose 1,6-bisphosphate (R00756, EC 2.7.1.11). Catalysed by 6-phosphofructokinase 1: J5W79_01375; ATP-dependent phosphofructokinase / diphosphate-dependent phosphofructokinase: J5W79_08570, J5W79_09760.
4. D-Fructose 1,6-bisphosphate <=> D-Glyceraldehyde 3-phosphate. D-Fructose 1,6-bisphosphate <=> Glycerone phosphate + D-Glyceraldehyde 3-phosphate (R01068, EC 4.1.2.13). Catalysed by fructose-bisphosphate aldolase, class II: fbaA (J5W79_06475).

## Further reactions
  D-Fructose 6-phosphate <=> alpha-D-Glucose 6-phosphate. alpha-D-Glucose 6-phosphate <=> D-Fructose 6-phosphate (R13199, EC 5.3.1.9). Catalysed by glucose-6-phosphate isomerase: J5W79_11005.
  alpha-D-Glucose 6-phosphate <=> beta-D-Glucose 6-phosphate (R02739, EC 5.3.1.9). Catalysed by glucose-6-phosphate isomerase: J5W79_11005.
  2-Dehydro-3-deoxy-6-phospho-D-gluconate <=> D-Glyceraldehyde 3-phosphate + Pyruvate (R05605, EC 4.1.2.14). Catalysed by 2-dehydro-3-deoxyphosphogluconate aldolase / (4S)-4-hydroxy-2-oxoglutarate aldolase: eda (J5W79_10695).
  D-Ribose 5-phosphate <=> 5-Phospho-alpha-D-ribose 1-diphosphate. ATP + D-Ribose 5-phosphate <=> AMP + 5-Phospho-alpha-D-ribose 1-diphosphate (R01049, EC 2.7.6.1). Catalysed by ribose-phosphate pyrophosphokinase: J5W79_08510.
  2-Dehydro-3-deoxy-D-gluconate => 2-Dehydro-3-deoxy-6-phospho-D-gluconate. ATP + 2-Dehydro-3-deoxy-D-gluconate <=> ADP + 2-Dehydro-3-deoxy-6-phospho-D-gluconate (R01541, EC 2.7.1.45). Catalysed by 2-dehydro-3-deoxygluconokinase: J5W79_10680.
  D-Fructose 6-phosphate <=> D-Fructose 1,6-bisphosphate. Diphosphate + D-Fructose 6-phosphate <=> Orthophosphate + D-Fructose 1,6-bisphosphate (R00764, EC 2.7.1.90). Catalysed by ATP-dependent phosphofructokinase / diphosphate-dependent phosphofructokinase: J5W79_08570, J5W79_09760.
  alpha-D-Glucose 6-phosphate <=> beta-D-Fructose 6-phosphate (R02740, EC 5.3.1.9). Catalysed by glucose-6-phosphate isomerase: J5W79_11005.
  alpha-D-Ribose 1-phosphate <=> D-Ribose 5-phosphate (R01057, EC 5.4.2.2). Catalysed by phosphoglucomutase: J5W79_01075.

## Modules complete in this genome
  PRPP biosynthesis, ribose-5P => PRPP (M00005)
